EMBL GEMs Geodermatophilus taihuensis DSM 45962: Sulfur metabolism
Organism: Geodermatophilus taihuensis DSM 45962
6 reactions and 3 genes.
The model file names no subsystems; reactions are grouped by the subsystem or pathway that their identifiers have in BiGG, VMH, KEGG or MetaCyc, so a group may be only a fragment of its pathway.

reaction | equation | compartment | EC | gene rule | PMID
FDMOtau: FMNH2 dependent monooxygenase | Reduced FMN + O2 + Taurine → Aminoacetaldehyde + FMN + H+ + H2O + Sulfite | cytosol | - | WP_091560984.1 | -
SULRi: Sulfite reductase (NADPH2) | 5 H+ + 3 NADPH + Sulfite → 3 H2O + Hydrogen sulfide + 3 NADP+ | cytosol | 1.8.1.2 | - | -
TSULR3e: Thiosulfate Reductase | 2 Reduced glutathione + Thiosulfate ⇌ Oxidized glutathione + Hydrogen sulfide + Sulfite | cytosol | 2.8.1.3 | - | -
MSHAMID | H2O + Bimane conjugated mycothiol (mtb) → 1D-myo-inositol 2-deoxy-D-glucopyranoside + Acetyl-cystine-bimane | cytosol | - | WP_091556776.1 | -
MSHS: Mycothiol synthase | Acetyl-CoA + Cys-1D-myo-inositol 2-deoxy-D-glucopyranoside → CoA + Mycothiol (reduced) | cytosol | - | WP_091556315.1 | -
MSULR: Metanesulfonate reductase  NADPH2 | 3 H2O + 3 NADP+ + Methanethiol ⇌ 4 H+ + Methanesulfonate + 3 NADPH | cytosol | 1.8.2.2 | - | -

Genes: WP_091560984.1, WP_091556776.1, WP_091556315.1